Organism: Heterocephalus glaber
Source: Rat Genome Database Pathway Ontology annotations
Evidence codes: ISO sequence orthology

Genes annotated directly: ISO from SMPDB (29):
- LOC101721060 (sodium/potassium-transporting ATPase subunit alpha-4)
- Atp1b4 (ATPase Na+/K+ transporting family member beta 4)
- Slc6a2 (solute carrier family 6 member 2)
- Atp1a3 (ATPase Na+/K+ transporting subunit alpha 3)
- Atp1a1 (ATPase Na+/K+ transporting subunit alpha 1)
- Grin3a (glutamate ionotropic receptor NMDA type subunit 3A)
- Oprm1 (opioid receptor mu 1)
- Atp1b2 (ATPase Na+/K+ transporting subunit beta 2)
- Atp1b3 (ATPase Na+/K+ transporting subunit beta 3)
- Pomc (proopiomelanocortin)
- Grin1 (glutamate ionotropic receptor NMDA type subunit 1)
- Kcnd2 (potassium voltage-gated channel subfamily D member 2)
- Chrnb2 (cholinergic receptor nicotinic beta 2 subunit)
- Slc6a3 (solute carrier family 6 member 3)
- Atp1b1 (ATPase Na+/K+ transporting subunit beta 1)
- Fxyd2 (FXYD domain containing ion transport regulator 2)
- Cacna2d2 (calcium voltage-gated channel auxiliary subunit alpha2delta 2)
- Cacnb1 (calcium voltage-gated channel auxiliary subunit beta 1)
- Pcsk2 (proprotein convertase subtilisin/kexin type 2)
- Scn1b (sodium voltage-gated channel beta subunit 1)
- Slc6a4 (solute carrier family 6 member 4)
- Drd1 (dopamine receptor D1)
- Kcnip2 (potassium voltage-gated channel interacting protein 2)
- Scn10a (sodium voltage-gated channel alpha subunit 10)
- Adra1a (adrenoceptor alpha 1A)
- Chrna4 (cholinergic receptor nicotinic alpha 4 subunit)
- Grin2a (glutamate ionotropic receptor NMDA type subunit 2A)
- Htr1a (5-hydroxytryptamine receptor 1A)
- Cacna1a (calcium voltage-gated channel subunit alpha1 A)

Pathway: naltrexone pharmacodynamics pathway
The pathway of naltrexone-target interaction and of the biochemical or physiological responses to drug. The drug is an antagonist of mu opioid receptor and to a lesser and much lesser extent, the kappa and delta opioid receptors, respectively. Genetic variations can cause differences in the response of the organism to the drug.
Identifier: PW:0001918
Parent terms: is a naltrexone drug pathway
